Organism: Brassica napus
Source: MapMan bin assignment (PLAZA 5.0)

Genes assigned to this bin (4):
A01p15860, A03p55320, C01p19800, C07p53610

MapMan bin: Vesicle trafficking > post-Golgi trafficking > vesicle tethering > RAB-GTPase membrane association > RAB-GTPase geranylgeranyltransferase (RGT) complex > subunit alpha
Identifier: 22.3.4.4.1.1
Parent bin: Vesicle trafficking > post-Golgi trafficking > vesicle tethering > RAB-GTPase membrane association > RAB-GTPase geranylgeranyltransferase (RGT) complex
